Protoheme biosynthesis in Pseudarthrobacter sulfonivorans

Class: Porphyrin-containing compound metabolism. Proteins placed by automatic annotation (unreviewed entries).

Member: coproporphyrinogen III oxidase (coproporphyrin-forming) (EC 1.3.3.15). Genes: AU252_17915 (A0A0U3P0Y3)
  coproporphyrinogen III + 3 O2 = coproporphyrin III + 3 H2O2 [RHEA:43436]
Member: coproporphyrin ferrochelatase (EC 4.99.1.9). Genes: cpfC (AU252_17930, A0A0U2XG40)
  Fe-coproporphyrin III + 2 H(+) = coproporphyrin III + Fe(2+) [RHEA:49572]
